One subsystem of Rhodotorula sp. strain JG-1b (RamanLab/Metabolic-Modelling-of-the-ISS-Microbiome), a genome-scale metabolic model of Rhodotorula sp.: 19 reactions and 15 genes.
The model file names no subsystems; reactions are grouped by the subsystem or pathway that their identifiers have in BiGG, VMH, KEGG or MetaCyc, so a group may be only a fragment of its pathway.

- Cystathionine + H2O => 2-Oxobutyrate + L-Cysteine + Ammonia in the cytosol. cystathionine g lyase (EC 4.4.1.1), encoded by RHOSPDRAFT_19647.
- 3-Phosphoglycerate + NAD => 3-Phosphonooxypyruvate + H+ + NADH in the cytosol. phosphoglycerate dehydrogenase (EC 1.1.1.95), encoded by RHOSPDRAFT_18475.
- 3-Phosphonooxypyruvate + L-Glutamate => 2-Oxoglutarate + phosphoserine in the cytosol. phosphoserine transaminase (EC 2.6.1.52), encoded by RHOSPDRAFT_33488.
- Glycine + NAD + Tetrahydrofolate => CO2 + 5-10-Methylenetetrahydrofolate + NADH + Ammonia in the m0. glycine cleavage system mitochondrial (EC 1.8.1.4, 1.4.4.2, 2.1.2.10), encoded by RHOSPDRAFT_34548 and RHOSPDRAFT_29894 and RHOSPDRAFT_31308 and RHOSPDRAFT_17279.
- L-Aspartate + ATP => 4-Phospho-L-aspartate + ADP in the cytosol. aspartate kinase irreversible (EC 2.7.2.4), encoded by RHOSPDRAFT_28614.
- 4-Phospho-L-aspartate + H+ + NADPH => L-Aspartate4-semialdehyde + NADP + Phosphate in the cytosol. aspartate semialdehyde dehydrogenase irreversible (EC 1.2.1.11), encoded by RHOSPDRAFT_31377.
- L-Aspartate4-semialdehyde + H+ + NADH => L-Homoserine + NAD in the cytosol. homoserine dehydrogenase NADH irreversible (EC 1.1.1.3), encoded by RHOSPDRAFT_29806.
- ATP + L-Homoserine => ADP + H+ + O-Phospho-L-homoserine in the cytosol. homoserine kinase (EC 2.7.1.39), encoded by RHOSPDRAFT_22836.
- H2O + O-Phospho-L-homoserine => Phosphate + L-Threonine in the cytosol. threonine synthase (EC 4.2.3.1, 4.2.99.2), encoded by RHOSPDRAFT_21112.
- L-Threonine => Acetaldehyde + Glycine in the cytosol. Threonine aldolase (EC 4.1.2.5), encoded by RHOSPDRAFT_34752.
- L-Serine + Tetrahydrofolate <=> Glycine + H2O + 5-10-Methylenetetrahydrofolate in the cytosol. glycine hydroxymethyltransferase reversible (EC 2.1.2.1), encoded by RHOSPDRAFT_30578.
- L-Aspartate4-semialdehyde + H+ + NADPH => L-Homoserine + NADP in the cytosol. homoserine dehydrogenase NADP irreversible (EC 1.1.1.3), encoded by RHOSPDRAFT_29806.
- L-Allothreonine => Acetaldehyde + Glycine in the cytosol. L allo Threonine Aldolase (EC 4.1.2.48, 4.1.2.5, 4.1.2.49), encoded by RHOSPDRAFT_34752.
- Glycine + H+ + Succinyl-CoA => 5-Aminolevulinate + CO2 + CoA in the m0. 5 aminolevulinate synthase (EC 2.3.1.37), encoded by RHOSPDRAFT_17388.
- Glycine + H+ + Lipoamide <=> S-aminomethyldihydrolipoamide + CO2 in the m0. glycine-cleavage complex (lipoamide), mitochondrial, encoded by RHOSPDRAFT_34548 and RHOSPDRAFT_29894 and RHOSPDRAFT_31308 and RHOSPDRAFT_17279.
- S-aminomethyldihydrolipoamide + Tetrahydrofolate => Dihydrolipoamide + 5-10-Methylenetetrahydrofolate + Ammonia in the m0. glycine cleavage system lipoamide irreversible mitochondrial, encoded by RHOSPDRAFT_34548 and RHOSPDRAFT_29894 and RHOSPDRAFT_31308 and RHOSPDRAFT_17279.
- Glycine + H+ + Lipoylprotein <=> S-Aminomethyldihydrolipoylprotein + CO2 in the m0. glycine cleavage complex lipoylprotein mitochondrial (EC 1.4.4.2), encoded by RHOSPDRAFT_34548 and RHOSPDRAFT_29894 and RHOSPDRAFT_31308 and RHOSPDRAFT_17279.
- S-Aminomethyldihydrolipoylprotein + Tetrahydrofolate => Dihydrolipolprotein + 5-10-Methylenetetrahydrofolate + Ammonia in the m0. glycine cleavage complex lipoylprotein irreversible mitochondrial (EC 2.1.2.10), encoded by RHOSPDRAFT_34548 and RHOSPDRAFT_29894 and RHOSPDRAFT_31308 and RHOSPDRAFT_17279.
- Dihydrolipolprotein + NAD <=> H+ + Lipoylprotein + NADH in the m0. glycine cleavage complex lipoylprotein mitochondrial (EC 1.8.1.4), encoded by RHOSPDRAFT_34548 and RHOSPDRAFT_29894 and RHOSPDRAFT_31308 and RHOSPDRAFT_17279.

Genes: RHOSPDRAFT_19647, RHOSPDRAFT_22836, RHOSPDRAFT_34752, RHOSPDRAFT_21112, RHOSPDRAFT_34548, RHOSPDRAFT_29894, RHOSPDRAFT_31308, RHOSPDRAFT_17279, RHOSPDRAFT_29806, RHOSPDRAFT_31377, RHOSPDRAFT_18475, RHOSPDRAFT_28614, RHOSPDRAFT_17388, RHOSPDRAFT_30578, RHOSPDRAFT_33488

Subsystem: Glycine, serine and threonine metabolism